Glycine biosynthesis in Halorubrum halodurans

Class: Amino-acid biosynthesis. Proteins placed by automatic annotation (unreviewed entries).

Sub-pathway: glycine from L-serine
Step 1 of 1: glycine hydroxymethyltransferase (EC 2.1.2.1). Genes: glyA (DJ70_01165, A0A256ISQ7)
  (6R)-5,10-methylene-5,6,7,8-tetrahydrofolate + glycine + H2O = (6S)-5,6,7,8-tetrahydrofolate + L-serine [RHEA:15481]
